Protein modification > phosphorylation > TKL kinase superfamily > RLCK-XV kinase
Arabidopsis thaliana, MapMan bin assignment (Mercator4 X4, Ensembl Plants 39)

Identifier: 18.8.1.44
Parent bin: Protein modification > phosphorylation > TKL kinase superfamily

Genes assigned to this bin (2):
- AT1G52540 (Protein kinase superfamily protein)
- AT3G15890 (Protein kinase superfamily protein)
